Prephenate biosynthesis in Paenibacillus albicereus

Class: Metabolic intermediate biosynthesis. Proteins placed by automatic annotation (unreviewed entries).

Sub-pathway: prephenate from chorismate
Step 1 of 1: chorismate mutase (EC 5.4.99.5). Genes: aroH (HGI30_10150, A0A6H2GWS3)
  chorismate = prephenate [RHEA:13897]
